Dioxin degradation - Thermus brockianus
KEGG pathway tbc00621
Organism: Thermus brockianus (Prokaryotes > Bacteria > Deinococcota > Thermus)
Derived from the reference map by orthology, which does not show that the pathway is active here.
Class: Metabolism > Xenobiotics biodegradation and metabolism

[Reactions]
2-Hydroxy-2,4-pentadienoate => 4-Hydroxy-2-oxopentanoate. 2-Hydroxy-2,4-pentadienoate + H2O <=> 4-Hydroxy-2-oxopentanoate (R02601, EC 4.2.1.80). Catalysed by 2-keto-4-pentenoate hydratase: A0O31_00088.
4-Hydroxy-2-oxopentanoate => Pyruvate + Acetaldehyde. Acetaldehyde + Pyruvate <=> 4-Hydroxy-2-oxopentanoate (R00750, EC 4.1.3.39). Catalysed by 4-hydroxy 2-oxovalerate aldolase: A0O31_00092.
Acetaldehyde => Acetyl-CoA. Acetaldehyde + CoA + NAD+ <=> Acetyl-CoA + NADH + H+ (R00228, EC 1.2.1.10). Catalysed by acetaldehyde dehydrogenase: A0O31_00093.
2-Hydroxymuconate <=> gamma-Oxalocrotonate (R03966, EC 5.3.2.6). Catalysed by 4-oxalocrotonate tautomerase: A0O31_00091.
